Menaquinone biosynthesis in Vibrio halioticoli NBRC 102217

Class: Quinol/quinone metabolism. Proteins placed by automatic annotation (unreviewed entries).

Sub-pathway: menaquinol from 1,4-dihydroxy-2-naphthoate
Step 1 of 2: 1,4-dihydroxy-2-naphthoate polyprenyltransferase (EC 2.5.1.74). Genes: menA (VHA01S_094_00050, V5FS33)
  an all-trans-polyprenyl diphosphate + 1,4-dihydroxy-2-naphthoate + H(+) = a 2-demethylmenaquinol + CO2 + diphosphate [RHEA:26478]
Step 2 of 2: demethylmenaquinone methyltransferase (EC 2.1.1.163); 2-methoxy-6-polyprenyl-1,4-benzoquinol methylase (EC 2.1.1.201). Genes: ubiE (VHA01S_002_00140, V5HEA2)
  a 2-demethylmenaquinol + S-adenosyl-L-methionine = a menaquinol + S-adenosyl-L-homocysteine + H(+) [RHEA:42640]
  a 2-methoxy-6-(all-trans-polyprenyl)benzene-1,4-diol + S-adenosyl-L-methionine = a 5-methoxy-2-methyl-3-(all-trans-polyprenyl)benzene-1,4-diol + S-adenosyl-L-homocysteine + H(+) [RHEA:28286]

Not placed at a step:
Member: o-succinylbenzoate synthase (EC 4.2.1.113). Genes: menC (VHA01S_005_01340, V5HGE7)
  (1R,6R)-6-hydroxy-2-succinyl-cyclohexa-2,4-diene-1-carboxylate = 2-succinylbenzoate + H2O [RHEA:10196]
Member: isochorismate synthase (EC 5.4.4.2). Genes: menF (VHA01S_005_01370, V5FB96)
  chorismate = isochorismate [RHEA:18985]
Member: 2-succinyl-5-enolpyruvyl-6-hydroxy-3-cyclohexene-1-carboxylic-acid synthase (EC 2.2.1.9). Genes: menD (VHA01S_005_01360, V5FHP2)
  isochorismate + 2-oxoglutarate + H(+) = 5-enolpyruvoyl-6-hydroxy-2-succinyl-cyclohex-3-ene-1-carboxylate + CO2 [RHEA:25593]
Member: 2-succinyl-6-hydroxy-2,4-cyclohexadiene-1-carboxylate synthase (EC 4.2.99.20). Genes: menH (VHA01S_005_01350, V5FF66)
  5-enolpyruvoyl-6-hydroxy-2-succinyl-cyclohex-3-ene-1-carboxylate = (1R,6R)-6-hydroxy-2-succinyl-cyclohexa-2,4-diene-1-carboxylate + pyruvate [RHEA:25597]
Member: 1,4-dihydroxy-2-naphthoyl-CoA synthase (EC 4.1.3.36). Genes: menB (VHA01S_026_00140, V5FDJ7)
  2-succinylbenzoyl-CoA + H(+) = 1,4-dihydroxy-2-naphthoyl-CoA + H2O [RHEA:26562]
